Organism: Mus musculus (translated from human by orthology)
Evidence: text mining, prediction, high-throughput screens or automatic expansion of pathway diagrams; not curated as such by hand

Text-mined or predicted regulation:
1. Transcription factors without a cited paper, each regulates transcription of [this gene product]: Cebpa, Egr1, Ets1, Fos, Foxa1 [PAZAR, DoRothEA confidence D]; Ctcf [ARACNe-GTEx, PAZAR, DoRothEA confidence D]; E2f1 [ARACNe-GTEx, ReMap, DoRothEA confidence C]; E2f4 [PAZAR, ReMap, DoRothEA confidence B]; Glyr1, Rara, Tgif2, Zfx [ReMap, DoRothEA confidence D]; Nrf1 [ENCODE-proximal]

Target: Ncapd3
Identifier: K4DI67